Pathway: Glycosaminoglycan degradation - Molothrus ater (brown-headed cowbird)
KEGG pathway mate00531
Organism: Molothrus ater (brown-headed cowbird) (Eukaryotes > Animals > Birds > Passeriformes)
The steps and any description are KEGG's general ones. This genome's genes are matched to them by orthology.
Only part of this genome's gene assignments is listed here.
Class: Metabolism > Glycan biosynthesis and metabolism

Heparan sulfate degradation (module M00078, complete in this genome):
(1) Heparan sulfate <=> (GlcA)2 (GlcN)1 (GlcNAc)1 (LIdoA)1 (S)4. Heparan sulfate + H2O <=> Heparan sulfate + G13034 (R07811, EC 3.2.1.166, 3.2.1.-). Catalysed by heparanase: HPSE (118686741); heparanase 2: HPSE2 (118688009).
(2) (GlcA)2 (GlcN)1 (GlcNAc)1 (LIdoA)1 (S)4 => (GlcA)2 (GlcN)1 (GlcNAc)1 (LIdoA)1 (S)3. G13034 + H2O <=> G13035 + Sulfate (R07812, EC 3.1.6.13). Catalysed by iduronate 2-sulfatase: IDS (118698914).
(3) (GlcA)2 (GlcN)1 (GlcNAc)1 (LIdoA)1 (S)3 => (GlcA)2 (GlcN)1 (GlcNAc)1 (S)3. G13035 + H2O <=> G13036 + L-Iduronic acid (R07813, EC 3.2.1.76). Catalysed by L-iduronidase: IDUA (118699581).
(4) (GlcA)2 (GlcN)1 (GlcNAc)1 (S)3 => (GlcA)2 (GlcN)1 (GlcNAc)1 (S)2. G13036 + H2O <=> G13037 + Sulfate (R07814, EC 3.10.1.1). Catalysed by N-sulfoglucosamine sulfohydrolase: SGSH (118693872).
(5) (GlcA)2 (GlcN)1 (GlcNAc)1 (S)2 => (GlcA)2 (GlcNAc)2 (S)2. Acetyl-CoA + G13037 <=> CoA + G13038 (R07815, EC 2.3.1.78). Catalysed by heparan-alpha-glucosaminide N-acetyltransferase: HGSNAT (118685809).
(6) (GlcA)2 (GlcNAc)2 (S)2 => (GlcA)2 (GlcNAc)1 (S)2. G13038 + H2O <=> G13039 + N-Acetyl-D-glucosamine (R07816, EC 3.2.1.50). Catalysed by alpha-N-acetylglucosaminidase: NAGLU (118696798).
(7) (GlcA)2 (GlcNAc)1 (S)2 => (GlcA)2 (GlcNAc)1 (S)1. Reaction R07817.
(8) (GlcA)2 (GlcNAc)1 (S)1 => (GlcA)1 (GlcNAc)1 (S)1. G13040 + H2O <=> G09660 + D-Glucuronate (R07818, EC 3.2.1.31). Catalysed by beta-glucuronidase: GUSB (118694045).
(9) (GlcA)1 (GlcNAc)1 (S)1 => (GlcA)1 (GlcNAc)1. G09660 + H2O <=> G02632 + Sulfate (R07819, EC 3.1.6.14). Catalysed by N-acetylglucosamine-6-sulfatase: GNS (118697940).

Dermatan sulfate degradation (module M00076, partly present):
(1) Dermatan sulfate => (GalNAc)2 (GlcA)1 (LIdoA)1 (S)3. Reaction R07820.
(2) (GalNAc)2 (GlcA)1 (LIdoA)1 (S)3 => (GalNAc)2 (GlcA)1 (LIdoA)1 (S)2. G13041 + H2O <=> G13042 + Sulfate (R07821, EC 3.1.6.13). Catalysed by iduronate 2-sulfatase: IDS.
(3) (GalNAc)2 (GlcA)1 (LIdoA)1 (S)2 => (GalNAc)2 (GlcA)1 (S)2. G13042 + H2O <=> G12336 + L-Iduronic acid (R07822, EC 3.2.1.76). Catalysed by L-iduronidase: IDUA.
(4) (GalNAc)2 (GlcA)1 (S)2 => (GalNAc)2 (GlcA)1 (S)1. Reaction R07823.
(5) (GalNAc)2 (GlcA)1 (S)1 => DWA-2. G13043 + H2O <=> DWA-2 + N-Acetylgalactosamine (R07824, EC 3.2.1.35). Catalysed by hyaluronoglucosaminidase: HYAL3 (118691843), HYAL1 (118691877), SPAM1 (118697526), 118698168.

Further reactions:
* (Gal)2 (GlcNAc)2 (S)2 => (Gal)1 (GlcNAc)2 (S)2. G01977 + H2O <=> G13073 + D-Galactose (R07807, EC 3.2.1.23). Catalysed by beta-galactosidase: GLB1 (118701575).
* (Gal)1 (GlcNAc)2 (S)2 => (Gal)1 (GlcNAc)2 (S)1. G13073 + H2O <=> G13074 + Sulfate (R07808, EC 3.1.6.14). Catalysed by N-acetylglucosamine-6-sulfatase: GNS.
* (GalNAc)2 (GlcA)1 (S)2 => DWA-2. G12336 + H2O <=> DWA-2 + N-Acetylgalactosamine 4-sulfate (R07825, EC 3.2.1.35). Catalysed by hyaluronoglucosaminidase: HYAL3, HYAL1, SPAM1, 118698168.
* Hyaluronic acid => (GlcA)2 (GlcNAc)2. Hyaluronic acid + H2O <=> Hyaluronic acid + G00526 (R10905, EC 3.2.1.35). Catalysed by hyaluronoglucosaminidase: HYAL3, HYAL1, SPAM1, 118698168.
* (GlcA)2 (GlcNAc)2 => (GlcA)1 (GlcNAc)2. G00526 + H2O <=> G00711 + D-Glucuronate (R10830, EC 3.2.1.31). Catalysed by beta-glucuronidase: GUSB.

Modules complete in this genome:
* Heparan sulfate degradation (M00078)
